Unassigned in Vibrio campbellii ATCC BAA 1116
Subsystem of AGORA2 Vibrio campbellii ATCC BAA 1116, a genome-scale metabolic model of Vibrio campbellii ATCC BAA 1116, version 2.01. It holds 6 reactions and 7 genes.

- H+ + Oxaloacetate -> CO2 + Pyruvate in the cytosol. Oxaloacetate Decarboxylase (EC 1.1.1.38, 1.1.1.40, 4.1.1.-, 4.1.1.3), encoded by Vibrio_campbellii_ATCC_BAA_1116__.RAST.CDS.2767 or Vibrio_campbellii_ATCC_BAA_1116__.RAST.CDS.2768 or Vibrio_campbellii_ATCC_BAA_1116__.RAST.CDS.2769.
- ATP + H+ + Propionate -> Propinol adenylate + Diphosphate in the cytosol. Propanoate:CoA ligase (AMP-forming) irreversible, encoded by Vibrio_campbellii_ATCC_BAA_1116__.RAST.CDS.1069 or Vibrio_campbellii_ATCC_BAA_1116__.RAST.CDS.2420.
- Propinol adenylate + CoA <-> AMP + H+ + Propanoyl-CoA in the cytosol. Propinol Adenylate:Coa Ligase (AMP-Forming) Ec:6.2.1.17 Ec:6.2.1.1, encoded by Vibrio_campbellii_ATCC_BAA_1116__.RAST.CDS.2420 or Vibrio_campbellii_ATCC_BAA_1116__.RAST.CDS.1069.
- ATP + D-glycerate -> 3-Phospho-D-glycerate + ADP + H+ in the cytosol. ATP:(R)-Glycerate 3-Phosphotransferase Ec:2.7.1.31, encoded by Vibrio_campbellii_ATCC_BAA_1116__.RAST.CDS.3647.
- Isocitrate + NADP+ <-> oxalatosuccinate(3-) + H+ + NADPH in the cytosol. Isocitrate:NADP+ Oxidoreductase (Decarboxylating) Ec:1.1.1.42, encoded by Vibrio_campbellii_ATCC_BAA_1116__.RAST.CDS.1139.
- oxalatosuccinate(3-) + H+ -> 2-Oxoglutarate + CO2 in the cytosol. Oxalosuccinate:NADP+ Oxidoreductase (Decarboxylating) Ec:1.1.1.42, encoded by Vibrio_campbellii_ATCC_BAA_1116__.RAST.CDS.1139.